Amino sugar and nucleotide sugar metabolism - Marinobacter salinisoli
KEGG pathway msan00520
Organism: Marinobacter salinisoli (Prokaryotes > Bacteria > other Gammaproteobacteria > Marinobacter)
Projected from a reference pathway through KEGG orthologs, so not all of it need apply to this organism.
Class: Metabolism > Glycan biosynthesis and metabolism

[UDP-MurNAc biosynthesis, Fru-6P => UDP-MurNAc (module M00995, complete in this genome)]
(1) D-Fructose 6-phosphate => D-Glucosamine 6-phosphate. L-Glutamine + D-Fructose 6-phosphate <=> L-Glutamate + D-Glucosamine 6-phosphate (R00768, EC 2.6.1.16). Catalysed by glutamine---fructose-6-phosphate transaminase (isomerizing): glmS (LPB19_03755).
(2) D-Glucosamine 6-phosphate <=> alpha-D-Glucosamine 1-phosphate. alpha-D-Glucosamine 1-phosphate <=> D-Glucosamine 6-phosphate (R02060, EC 5.4.2.10). Catalysed by phosphoglucosamine mutase: glmM (LPB19_01090).
(3) alpha-D-Glucosamine 1-phosphate => N-Acetyl-alpha-D-glucosamine 1-phosphate. Acetyl-CoA + alpha-D-Glucosamine 1-phosphate <=> CoA + N-Acetyl-alpha-D-glucosamine 1-phosphate (R05332, EC 2.3.1.157). Catalysed by bifunctional UDP-N-acetylglucosamine pyrophosphorylase / glucosamine-1-phosphate N-acetyltransferase: glmU (LPB19_03760).
(4) N-Acetyl-alpha-D-glucosamine 1-phosphate => UDP-N-acetyl-alpha-D-glucosamine. UTP + N-Acetyl-alpha-D-glucosamine 1-phosphate <=> Diphosphate + UDP-N-acetyl-alpha-D-glucosamine (R00416, EC 2.7.7.23). Catalysed by bifunctional UDP-N-acetylglucosamine pyrophosphorylase / glucosamine-1-phosphate N-acetyltransferase: glmU.
(5) UDP-N-acetyl-alpha-D-glucosamine => UDP-N-acetyl-3-(1-carboxyvinyl)-D-glucosamine. Phosphoenolpyruvate + UDP-N-acetyl-alpha-D-glucosamine <=> UDP-N-acetyl-3-(1-carboxyvinyl)-D-glucosamine + Orthophosphate (R00660, EC 2.5.1.7). Catalysed by UDP-N-acetylglucosamine 1-carboxyvinyltransferase: murA (LPB19_15275).
(6) UDP-N-acetyl-3-(1-carboxyvinyl)-D-glucosamine => UDP-N-acetylmuramate. UDP-N-acetylmuramate + NAD+ <=> UDP-N-acetyl-3-(1-carboxyvinyl)-D-glucosamine + NADH + H+ (R03191, EC 1.3.1.98). Catalysed by UDP-N-acetylmuramate dehydrogenase: murB (LPB19_10395). Alternatively: UDP-N-acetylmuramate + NADP+ <=> UDP-N-acetyl-3-(1-carboxyvinyl)-D-glucosamine + NADPH + H+ (R03192, EC 1.3.1.98). Catalysed by UDP-N-acetylmuramate dehydrogenase: murB.

[UDP-MurNAc biosynthesis, anhMurNAc => UDP-MurNAc (module M00996, complete in this genome)]
(1) 1,6-Anhydro-N-acetyl-beta-muramate => N-Acetylmuramic acid 6-phosphate. ATP + 1,6-Anhydro-N-acetyl-beta-muramate + H2O <=> ADP + N-Acetylmuramic acid 6-phosphate (R12755, EC 2.7.1.170). Catalysed by anhydro-N-acetylmuramic acid kinase: LPB19_06125.
(2) N-Acetylmuramic acid 6-phosphate => N-Acetylmuramate. N-Acetylmuramic acid 6-phosphate + H2O <=> N-Acetylmuramate + Orthophosphate (R11785, EC 3.1.3.105). Catalysed by N-acetyl-D-muramate 6-phosphate phosphatase: LPB19_14050.
(3) N-Acetylmuramate => N-Acetylmuramic acid alpha-1-phosphate. N-Acetylmuramate + ATP <=> N-Acetylmuramic acid alpha-1-phosphate + ADP (R11024, EC 2.7.1.221). Catalysed by N-acetylmuramate 1-kinase: LPB19_02015.
(4) N-Acetylmuramic acid alpha-1-phosphate => UDP-N-acetylmuramate. N-Acetylmuramic acid alpha-1-phosphate + UTP <=> UDP-N-acetylmuramate + Diphosphate (R11025, EC 2.7.7.99). Catalysed by N-acetyl-alpha-D-muramate 1-phosphate uridylyltransferase: LPB19_02020.

[UDP-Glc biosynthesis, Glc => UDP-Glc (module M00549, complete in this genome)]
(1) alpha-D-Glucose => alpha-D-Glucose 6-phosphate. ATP + alpha-D-Glucose <=> ADP + alpha-D-Glucose 6-phosphate (R01786, EC 2.7.1.2). Catalysed by glucokinase: glk (LPB19_09970).
(2) alpha-D-Glucose 6-phosphate <=> D-Glucose 1-phosphate. D-Glucose 1-phosphate <=> alpha-D-Glucose 6-phosphate (R00959, EC 5.4.2.2). Catalysed by phosphomannomutase / phosphoglucomutase: LPB19_02175.
(3) D-Glucose 1-phosphate <=> UDP-glucose. UTP + D-Glucose 1-phosphate <=> Diphosphate + UDP-glucose (R00289, EC 2.7.7.9). Catalysed by UTP--glucose-1-phosphate uridylyltransferase: galU (LPB19_10600).

[UDP-GlcA/GalA biosynthesis, UDP-Glc => UDP-GlcA => UDP-GalA (module M00999, complete in this genome)]
(1) UDP-glucose => UDP-glucuronate. UDP-glucose + H2O + 2 NAD+ <=> UDP-glucuronate + 2 NADH + 2 H+ (R00286, EC 1.1.1.22). Catalysed by UDPglucose 6-dehydrogenase: LPB19_10450.
(2) UDP-glucuronate <=> UDP-D-galacturonate (R01385, EC 5.1.3.6). Catalysed by UDP-glucuronate 4-epimerase: LPB19_10580.

[GDP-Man biosynthesis, Man => GDP-Man (module M01015, partly present)]
(1) D-Mannose => D-Mannose 6-phosphate. Reaction R01326. No gene is listed for this step.
(2) D-Mannose 6-phosphate <=> D-Mannose 1-phosphate (R01818, EC 5.4.2.8). Catalysed by phosphomannomutase: LPB19_05410; phosphomannomutase / phosphoglucomutase: LPB19_02175.
(3) D-Mannose 1-phosphate <=> GDP-mannose. GTP + D-Mannose 1-phosphate <=> Diphosphate + GDP-mannose (R00885, EC 2.7.7.13). Catalysed by mannose-1-phosphate guanylyltransferase: LPB19_06645.

[Further reactions]
UDP-glucose <=> UDP-alpha-D-galactose (R00291, EC 5.1.3.2). Catalysed by UDP-glucose 4-epimerase: galE (LPB19_10445), LPB19_10835.
N-Acetyl-D-glucosamine => N-Acetyl-alpha-D-glucosamine 1-phosphate. N-Acetyl-D-glucosamine + ATP <=> N-Acetyl-alpha-D-glucosamine 1-phosphate + ADP (R08968, EC 2.7.1.162, 2.7.1.-). Catalysed by N-acetylmuramate 1-kinase: LPB19_02015.
alpha-D-Glucose 6-phosphate <=> beta-D-Fructose 6-phosphate (R02740, EC 5.3.1.9). Catalysed by glucose-6-phosphate isomerase: pgi (LPB19_05980).
alpha-D-Glucose 6-phosphate <=> D-Fructose 6-phosphate (R13199, EC 5.3.1.9). Catalysed by glucose-6-phosphate isomerase: pgi.

[Other genes on the map]
tviB (LPB19_14975): Vi polysaccharide biosynthesis UDP-N-acetylglucosamine C-6 dehydrogenase TviB [K02474; EC 1.1.1.136, 1.1.1.-]
LPB19_15025: polysaccharide biosynthesis protein [K15894; EC 4.2.1.115]
neuC (LPB19_15075): UDP-N-acetylglucosamine 2-epimerase (hydrolyzing) [K18429; EC 3.2.1.184]
neuB (LPB19_15080): N-acetylneuraminate synthase [K18430; EC 2.5.1.101]
LPB19_05545: 2Fe-2S iron-sulfur cluster binding domain-containing protein [K00523; EC 1.17.1.1]

[Modules complete in this genome]
UDP-Glc biosynthesis, Glc => UDP-Glc (M00549)
UDP-GlcNAc biosynthesis, prokaryotes, Fru-6P => UDP-GlcNAc (M00909)
UDP-MurNAc biosynthesis, Fru-6P => UDP-MurNAc (M00995)
UDP-GlcA/GalA biosynthesis, UDP-Glc => UDP-GlcA => UDP-GalA (M00999)
UDP-MurNAc biosynthesis, anhMurNAc => UDP-MurNAc (M00996)
